Organism: Sorghum bicolor
Source: SorghumBicolorCyc table of 20230103 (computationally predicted pathway/genome database)

Steps:
1. acetyl-CoA + L-glutamate => N-acetyl-L-glutamate + coenzyme A + H+ (EC 2.3.1.1)
   enzyme: N-acetylglutamate synthase, encoded by Sobic.001G416700, Sobic.001G325700, Sobic.002G356200
2. N-acetyl-L-glutamate + ATP => N-acetylglutamyl-phosphate + ADP (EC 2.7.2.8)
   enzyme: acetylglutamate kinase, encoded by Sobic.004G295400, Sobic.006G170200
   follows step 5
3. H+ + N-acetylglutamyl-phosphate + NADPH => N-acetyl-L-glutamate 5-semialdehyde + NADP+ + phosphate (EC 1.2.1.38)
   enzyme: N-acetylglutamylphosphate reductase, encoded by Sobic.001G166600
4. L-glutamate + N-acetyl-L-glutamate 5-semialdehyde <=> N-acetyl-L-ornithine + 2-oxoglutarate (EC 2.6.1.11)
   enzyme: N-acetylornithine aminotransferase, encoded by Sobic.009G029700, Sobic.004G217000
5. L-glutamate + N-acetyl-L-ornithine => N-acetyl-L-glutamate + L-ornithine (EC 2.3.1.35)
   enzyme: acetylornithine acetyltransferase, encoded by Sobic.001G416700
6. 2 ATP + L-glutamine + hydrogen carbonate + H2O => L-glutamate + carbamoyl phosphate + 2 ADP + phosphate + 2 H+ (EC 6.3.5.5)
   enzyme: carbamoyl phosphate synthetase, encoded by Sobic.003G193700, Sobic.004G265900, Sobic.007G104300
7. L-ornithine + carbamoyl phosphate <=> H+ + L-citrulline + phosphate (EC 2.1.3.3)
   enzyme: ornithine carbamoyltransferase, encoded by Sobic.004G268100
   follows step 5
8. L-aspartate + L-citrulline + ATP => H+ + L-arginino-succinate + diphosphate + AMP (EC 6.3.4.5)
   enzyme: argininosuccinate synthase, encoded by Sobic.009G158800, Sobic.008G083400
9. L-arginino-succinate => L-arginine + fumarate (EC 4.3.2.1)
   enzyme: argininosuccinate lyase, encoded by Sobic.001G397000

Genes (15): Sobic.001G416700, Sobic.001G325700, Sobic.002G356200, Sobic.004G295400, Sobic.006G170200, Sobic.001G166600, Sobic.009G029700, Sobic.004G217000, Sobic.003G193700, Sobic.004G265900, Sobic.007G104300, Sobic.004G268100, Sobic.009G158800, Sobic.008G083400, Sobic.001G397000

This is the pathway L-arginine biosynthesis II (acetyl cycle)

Identifier: ARGSYNBSUB-PWY
Pathway class: L-arginine Biosynthesis
Linked pathways: L-glutamate -> L-glutamate Biosynthesis
Evidence in the reference record: computational

Summary (from the reference record of this pathway):
In bacteria, fungi and plants, arginine is synthesized from ornithine. Ornithine can be formed either from the liner pathway (arginine biosynthesis I (via L-ornithine)), or from the cyclic pathway (depicted here). In the linear pathway, acetylornithine deacetylase (NAOD) is required for releasing ornithine from acetylornithine. NAOD activity has not been reported in plants. In the cyclic pathway, acetylornithine:N-acetylglutamate actyltransferase is required for releasing ornithine from acetylornithine. Arabidopsis homologs have been identified for catalyzing each of the steps in arginine biosynthesis. Yet, none has been demonstrated with enzyme activity experimentally.
